AMP biosynthesis via de novo pathway in Haloarcula vallismortis ATCC 29715

Class: Purine metabolism. Proteins placed by automatic annotation (unreviewed entries).

Sub-pathway: AMP from IMP
Step 1 of 2: adenylosuccinate synthase (EC 6.3.4.4). Genes: purA (C437_07338, M0JJ11)
  IMP + L-aspartate + GTP = N(6)-(1,2-dicarboxyethyl)-AMP + GDP + phosphate + 2 H(+) [RHEA:15753]
